Organism: Corynespora cassiicola Philippines. Proteins placed by automatic annotation (unreviewed entries).

Sub-pathway: 2-oxobutanoate from L-threonine
Step 1 of 1: threonine ammonia-lyase (EC 4.3.1.19). Genes: BS50DRAFT_508650 (A0A2T2N2V9)
  L-threonine = 2-oxobutanoate + NH4(+) [RHEA:22108]

Sub-pathway: L-isoleucine from 2-oxobutanoate
Step 1 of 4: acetolactate synthase (EC 2.2.1.6). Genes: BS50DRAFT_573639 (A0A2T2NN35), BS50DRAFT_671650 (A0A2T2PCY6)
  2 pyruvate + H(+) = (2S)-2-acetolactate + CO2 [RHEA:25249]
Step 2 of 4: ketol-acid reductoisomerase (NADP(+)) (EC 1.1.1.86); ketol-acid reductoisomerase [NAD(P)(+)] (EC 1.1.1.383). Genes: BS50DRAFT_672295 (A0A2T2P7U5)
  (2R)-2,3-dihydroxy-3-methylbutanoate + NADP(+) = (2S)-2-acetolactate + NADPH + H(+) [RHEA:22068]
  (2R,3R)-2,3-dihydroxy-3-methylpentanoate + NADP(+) = (S)-2-ethyl-2-hydroxy-3-oxobutanoate + NADPH + H(+) [RHEA:13493]
Step 3 of 4: dihydroxy-acid dehydratase (EC 4.2.1.9). Genes: BS50DRAFT_540002 (A0A2T2PAC6)
  (2R)-2,3-dihydroxy-3-methylbutanoate = 3-methyl-2-oxobutanoate + H2O [RHEA:24809]
  (2R,3R)-2,3-dihydroxy-3-methylpentanoate = (S)-3-methyl-2-oxopentanoate + H2O [RHEA:27694]
Step 3 of 4: dihydroxy-acid dehydratase (EC 4.2.1.9). Genes: BS50DRAFT_48332 (A0A2T2NHR1)
  (2R,3R)-2,3-dihydroxy-3-methylpentanoate = (S)-3-methyl-2-oxopentanoate + H2O [RHEA:27694]
  (2R)-2,3-dihydroxy-3-methylbutanoate = 3-methyl-2-oxobutanoate + H2O [RHEA:24809]

Not placed at a step:
Other members. Genes: BS50DRAFT_576497 (A0A2T2NES4)

Pathway: L-isoleucine biosynthesis (amino-acid biosynthesis) in Corynespora cassiicola Philippines.
